# Cytoskeleton organisation > microtubular network > microtubule dynamics > cortical microtubule organisation > regulatory protein (CORD)

Organism: Ceratophyllum demersum
Source: MapMan bin assignment (PLAZA 5.0)

Genes assigned to this bin (7):
CDE02G0077 CDE04G1079 CDE05G0223 CDE06G0908 CDE07G0191 CDE09G0408 CDE09G0726

Identifier: 20.1.5.4.2
Parent bin: Cytoskeleton organisation > microtubular network > microtubule dynamics > cortical microtubule organisation
